D-ribose degradation in Kribbella turkmenica

Class: Carbohydrate metabolism. Proteins placed by automatic annotation (unreviewed entries).

Sub-pathway: D-ribose 5-phosphate from beta-D-ribopyranose
Step 2 of 2: ribokinase (EC 2.7.1.15). Genes: rbsK (E1218_01260, A0A4R4XIL5), rbsK (E1218_04950, A0A4V2YH20)
  D-ribose + ATP = D-ribose 5-phosphate + ADP + H(+) [RHEA:13697]

Not placed at a step:
Member: deoxyribokinase (EC 2.7.1.229). Genes: deoK (E1218_31055, A0A4R4WNS8)
  2-deoxy-D-ribose + ATP = 2-deoxy-D-ribose 5-phosphate + ADP + H(+) [RHEA:30871]
